One subsystem of 2509240.3 (emmamglass/ProbioticsAndWomensHealth), a genome-scale metabolic model of Blautia faecicola: 12 reactions and 14 genes.
The model file names no subsystems; reactions are grouped by the subsystem or pathway that their identifiers have in BiGG, VMH, KEGG or MetaCyc, so a group may be only a fragment of its pathway.
Gene identifiers with a prefix, such as rob:CK5_26340, appear to be sequence matches in KEGG and can belong to other species.

- ATP + PRPP → PPi + H+ + Phosphoribosyl-ATP in the cytosol. Phosphoribosyladenosine Triphosphate:Pyrophosphate Phosphoribosyltransferase (EC 2.4.2.17), encoded by rob:CK5_26340 or rum:CK1_07890.
- Phosphoribosyl-ATP + H2O → Phosphoribosyl-AMP + PPi + 2 H+ in the cytosol. Phosphoribosyl-Atp Pyrophosphatase (EC 3.6.1.31), encoded by vff:VITFI_CDS0187.
- H2O + Phosphoribosyl-AMP ⇌ phosphoribosylformiminoaicar-phosphate in the cytosol. 1-(5-phospho-D-ribosyl)-AMP 1,6-hydrolase (EC 3.5.4.19), encoded by vff:VITFI_CDS0187 or bprl:CL2_12140.
- phosphoribosylformiminoaicar-phosphate ⇌ phosphoribulosylformimino-AICAR-phosphate in the cytosol. 1-(5-Phosphoribosyl)-5-[(5-Phosphoribosylamino)Methylideneamino]Imidazole-4-Carboxamide Ketol-Isomerase (EC 5.3.1.16), encoded by rix:RO1_05120.
- phosphoribulosylformimino-AICAR-phosphate + L-Glutamine → D-erythro-imidazol-glycerol-phosphate + AICAR + L-Glutamate + H+ in the cytosol. GLUTAMIDOTRANS-RXN (EC 2.4.2.-, 4.1.3.-, 4.3.2.10), encoded by csci:HDCHBGLK_02181 or rto:RTO_22330.
- 5-Formiminotetrahydrofolate + L-Glutamate ⇌ N-Formimino-L-glutamate + Tetrahydrofolate in the cytosol. 5-Formiminotetrahydrofolate:L-glutamate N-formiminotransferase (EC 2.1.2.5), encoded by ttr:Tter_0694.
- imidazole acetol-phosphate + L-Glutamate ⇌ 2-Oxoglutarate + L-histidinol-phosphate in the cytosol. 5-Amino-2-oxopentanoate:2-oxoglutarate aminotransferase (EC 2.6.1.9), encoded by blab:EYS05_09150.
- L-histidinol-phosphate + H2O → L-Histidinol + Phosphate in the cytosol. HISTIDPHOS-RXN (EC 3.1.3.15), encoded by dfg:B0537_03745 or rto:RTO_17430.
- NAD + L-Histidinol ⇌ NADH + H+ + L-Histidinal in the cytosol. Histidinol dehydrogenase (EC 1.1.1.23), encoded by ruj:E5Z56_00440.
- L-Histidinal + H2O + NAD ⇌ L-Histidine + NADH + 2 H+ in the cytosol. Histidinal dehydrogenase (EC 1.1.1.23), encoded by ruj:E5Z56_00440.
- D-erythro-imidazol-glycerol-phosphate → H2O + imidazole acetol-phosphate in the cytosol. D-erythro-1-(Imidazol-4-yl)glycerol 3-phosphate hydro-lyase (EC 4.2.1.19), encoded by rix:RO1_14110.
- Imidazole acetaldehyde + H2O + NAD ⇌ 4-Imidazoleacetate + NADH + 2 H+ in the cytosol. Imidazole acetaldehyde:NAD+ oxidoreductase (EC 1.2.1.3), encoded by blab:EYS05_02130.

Subsystem: Histidine metabolism